3-deoxy-D-manno-octulosonate biosynthesis in Bradyrhizobium hipponense

Class: Carbohydrate biosynthesis. Proteins placed by automatic annotation (unreviewed entries).

Sub-pathway: 3-deoxy-D-manno-octulosonate from D-ribulose 5-phosphate
Step 2 of 3: 3-deoxy-8-phosphooctulonate synthase (EC 2.5.1.55). Genes: kdsA (FXV83_14955, A0A5S4YNK8)
  D-arabinose 5-phosphate + phosphoenolpyruvate + H2O = 3-deoxy-alpha-D-manno-2-octulosonate-8-phosphate + phosphate [RHEA:14053]
